# Oxidative phosphorylation - Methylobacterium phyllosphaerae
KEGG pathway mphy00190
Organism: Methylobacterium phyllosphaerae (Prokaryotes > Bacteria > Alphaproteobacteria > Methylobacterium)
Projected from a reference pathway through KEGG orthologs, so not all of it need apply to this organism.
Class: Metabolism > Energy metabolism

Reactions
* Ubiquinone + NADH + H+ => Ubiquinol + NAD+. Ubiquinone + NADH + H+ + 4 H+ <=> Ubiquinol + NAD+ + 4 H+ (R11945, EC 7.1.1.2). Catalysed by NADH-quinone oxidoreductase subunit A: MCBMB27_01659.

Other genes on the map
* MCBMB27_01658: NADH-quinone oxidoreductase subunit
* MCBMB27_01657: NADH-quinone oxidoreductase subunit

Modules complete in this genome
* NADH:quinone oxidoreductase, prokaryotes (M00144)
* Succinate dehydrogenase, prokaryotes (M00149)
* Cytochrome bc1 complex respiratory unit (M00151)
* Cytochrome c oxidase, prokaryotes (M00155)
* Cytochrome o ubiquinol oxidase (M00417)
* F-type ATPase, prokaryotes and chloroplasts (M00157)
